AT5G05790 targets
Arabidopsis thaliana, PlantRegMap

Targets with a motif in open or footprinted chromatin (254):
AAE5 ACBP3 ACD11 ADC1 AGL20 AGY1 AMT1;1 AMY3 APK4 ARA12 ASD1 ASP3 AT1G01490 AT1G02810 AT1G04770 AT1G07485 AT1G07985 AT1G12320 AT1G13448 AT1G15415 AT1G16260 AT1G18090 AT1G19400 AT1G23970 AT1G26580
AT1G48980 AT1G49590 AT1G50732 AT1G51080 AT1G52100 AT1G54410 AT1G54440 AT1G60830 AT1G63610 AT1G64650 AT1G65907 AT1G67480 AT1G69550 AT1G70200 AT1G71530 AT1G71950 AT1G73655 AT1G74470 AT1G76460 AT1G77880 AT1G79950 AT1G80440 AT2G05310 AT2G21640 AT2G22088
AT2G22900 AT2G29628 AT2G30700 AT2G36320 AT2G36500 AT2G36920 AT2G38830 AT2G39360 AT2G39980 AT2G40120 AT3G12130 AT3G12650 AT3G13061 AT3G13700 AT3G13780 AT3G17160 AT3G19895 AT3G22770 AT3G24830 AT3G25080 AT3G25700 AT3G45040 AT3G45050 AT3G48140 AT3G50210
AT3G50651 AT3G51180 AT3G51360 AT3G51510 AT3G53810 AT3G56330 AT3G58060 AT3G59110 AT3G61310 AT3G63510 AT4G00940 AT4G01310 AT4G01330 AT4G02210 AT4G02220 AT4G02530 AT4G08940 AT4G10740 AT4G13360 AT4G13500 AT4G14272 AT4G15563 AT4G16580 AT4G18490 AT4G21920
AT4G22820 AT4G27130 AT4G27530 AT4G29590 AT4G31050 AT4G32120 AT4G32360 AT4G33110 AT4G33120 AT4G34150 AT4G34215 AT4G34920 AT4G38490 AT4G39420 AT5G01595 AT5G02160 AT5G08670 AT5G08680 AT5G08690 AT5G11000 AT5G12120 AT5G16120 AT5G16375 AT5G16650 AT5G21940
AT5G24830 AT5G28500 AT5G33280 AT5G35100 AT5G40660 AT5G41992 AT5G42620 AT5G43520 AT5G45580 AT5G48590 AT5G49040 AT5G49760 AT5G51680 AT5G51910 AT5G52190 AT5G57655 AT5G60800 AT5G61510 AT5G64500 AT5G65615 ATSTE24 ATXRCC1 BAK1 BAM1 BBX21
BGLU16 BKI1 BPC1 BXL2 CCC1 CHLI1 CHX17 CID4 ckl3 CLC2 CP5 cPT4 CRK CYP71B3 CYP97B3 DCI1 DFC DL1E DRT112 DXR DYL1 ECIP1 EDA12 emb1138 emb1796
emb2184 ENODL7 EXPA6 FBA6 Fes1C FHY1 FKBP15-2 FLA14 GA3 GAPB GAPC1 GRP2B GT-1 GTE7 HS1 JKD LIN2 LOX6 MAKR1 MEE14 MIR169a MIR861 NDR1 NF-YC10 NFS1
NIT2 NUDX13 OVA2 P1R3 PAE2 PAP3 PBP1 PERK12 PKT3 PMS1 PRA1.F4 PRL PRPL35 PS2 PSAN PSBP-2 PSBR PSBX PSF1 RHA3A RPL12-C RPS17 RPS9 RTFL12 SAUR21
SCL5 SESA1 SFR2 SNG1 SNX2a SPL12 STIPL1 STO STOP1 STP4 STR18 TED4 TFIIS THIC TIM17-1 TRFL5 TRM24 TSO1 TTA2 UBC5 UBP1A VDAC1 VHA-E3 VIP1 WLIM2b
WNK8 WRKY7 WRKY75 ZIFL1
